MapMan bin: RNA processing > RNA modification > tRNA methylation > tRNA guanosine-methyltransferase (TRM10)
Species: Utricularia gibba
Database: MapMan bin assignment (PLAZA 5.0)
Identifier: 16.5.7.11
Parent bin: RNA processing > RNA modification > tRNA methylation

Genes assigned to this bin (1):
- unitig_37.g12178
